A KEGG organism pathway
Organism: Shewanella violacea (Prokaryotes > Bacteria > other Gammaproteobacteria > Shewanella)
Derived from the reference map by orthology, which does not show that the pathway is active here.

Reactions
  L-Selenocysteine => L-Alanine + Hydrogen selenide. L-Selenocysteine + Reduced acceptor <=> Hydrogen selenide + L-Alanine + Acceptor (R03599, EC 4.4.1.16). Catalysed by cysteine desulfurase / selenocysteine lyase: SVI_0696.
  Hydrogen selenide => Selenophosphoric acid. ATP + Hydrogen selenide + H2O <=> AMP + Selenophosphoric acid + Orthophosphate (R03595, EC 2.7.9.3). Catalysed by selenide, water dikinase: selD (SVI_4185).
  Selenate => Adenylyl selenate. ATP + Selenate <=> Diphosphate + Adenylyl selenate (R04929, EC 2.7.7.4). Catalysed by sulfate adenylyltransferase subunit 1: cysN (SVI_1500); sulfate adenylyltransferase subunit 2: cysD (SVI_1498).
  L-Selenocysteine => L-Selenocystathionine. O-Phosphorylhomoserine + L-Selenocysteine <=> L-Selenocystathionine + Orthophosphate (R04944, EC 2.5.1.48). Catalysed by cystathionine gamma-synthase: metB (SVI_3740).
  L-Selenocystathionine => Selenohomocysteine. L-Selenocystathionine + H2O <=> Selenohomocysteine + Ammonia + Pyruvate (R04941, EC 4.4.1.13). Catalysed by cysteine-S-conjugate beta-lyase: metC (SVI_1836).
  Selenohomocysteine => L-Selenomethionine. Selenohomocysteine + 5-Methyltetrahydropteroyltri-L-glutamate <=> L-Selenomethionine + Tetrahydropteroyltri-L-glutamate (R09365, EC 2.1.1.13, 2.1.1.14). Catalysed by 5-methyltetrahydrofolate--homocysteine methyltransferase: metH (SVI_0650); 5-methyltetrahydropteroyltriglutamate--homocysteine methyltransferase: metE (SVI_3468).
  L-Selenomethionine => Methaneselenol. L-Selenomethionine + H2O <=> Methaneselenol + Ammonia + 2-Oxobutanoate (R04770, EC 4.4.1.11). Catalysed by methionine-gamma-lyase: mdeA (SVI_2979).
  L-Selenomethionine => Selenomethionyl-tRNA(Met). ATP + L-Selenomethionine + tRNA(Met) <=> AMP + Diphosphate + Selenomethionyl-tRNA(Met) (R04773, EC 6.1.1.10). Catalysed by methionyl-tRNA synthetase: metG (SVI_2579).
  L-Selenocysteine => L-Selenocystathionine. O-Succinyl-L-homoserine + L-Selenocysteine <=> L-Selenocystathionine + Succinate (R04946, EC 2.5.1.48). Catalysed by cystathionine gamma-synthase: metB.
  Selenite => Hydrogen selenide. Hydrogen selenide + 3 NADP+ + 3 H2O <=> Selenite + 3 NADPH + 5 H+ (R03596, EC 1.8.1.9). Catalysed by thioredoxin reductase (NADPH): trxB (SVI_2299).
  Methylselenic acid => Methaneselenol. 2 NADPH + 2 H+ + Methylselenic acid <=> 2 NADP+ + 2 H2O + Methaneselenol (R09372, EC 1.8.1.9). Catalysed by thioredoxin reductase (NADPH): trxB.

This pathway is Selenocompound metabolism - Shewanella violacea.
KEGG pathway svo00450
Class: Metabolism > Metabolism of other amino acids
